MapMan bin: Protein translocation > peroxisome > importomer translocation system
Species: Brassica napus
Database: MapMan bin assignment (PLAZA 5.0)
Identifier: 23.4.1
Parent bin: Protein translocation > peroxisome
Child terms with annotated genes: Protein translocation > peroxisome > importomer translocation system > cargo-receptor system (10); Protein translocation > peroxisome > importomer translocation system > cargo-receptor docking complex (8); Protein translocation > peroxisome > importomer translocation system > receptor monoubiquitination system (16); Protein translocation > peroxisome > importomer translocation system > receptor polyubiquitination system (5); Protein translocation > peroxisome > importomer translocation system > receptor export system (10)

Protein translocation > peroxisome > importomer translocation system > cargo-receptor system (10):
- A02p09220
- C03p15880
- A08p25250
- A03p13590
- A10p13580
- C05p27910
- A09p37140
- C03p75590
- C02p15370
- C09p47570

Protein translocation > peroxisome > importomer translocation system > cargo-receptor docking complex (8):
A03p35330, A05p40650, A06p29570, A09p07860, C03p42940, C03p63930, C05p59760, C09p08860

Protein translocation > peroxisome > importomer translocation system > receptor monoubiquitination system (16):
A01p33120, A03p33610, A03p42500, A05p26910, A05p43040, A06p36370, A09p06110, C01p22380, C01p42350, C03p40810, C03p52060, C05p41520, C05p62800, C07p09790, C07p42140, C09p06730

Protein translocation > peroxisome > importomer translocation system > receptor polyubiquitination system (5):
- A07p26340
- A09p54720
- A09p55230
- C06p28730
- C08p38160

Protein translocation > peroxisome > importomer translocation system > receptor export system (10):
A03p36640, A05p38580, A09p68430, A10p01620, A10p28270, C03p44280, C05p01620, C05p57470, C08p53040, C09p68530
